Lipopolysaccharide biosynthesis - Salinicola sp. JS01
KEGG pathway sajs00540
Organism: Salinicola sp. JS01 (Prokaryotes > Bacteria > other Gammaproteobacteria > Salinicola)
Projected from a reference pathway through KEGG orthologs, so not all of it need apply to this organism.
Class: Metabolism > Glycan biosynthesis and metabolism

[KDO2-lipid A biosynthesis, Raetz pathway, LpxL-LpxM type (module M00060, partly present)]
1. UDP-N-acetyl-alpha-D-glucosamine => UDP-3-O-(3-hydroxytetradecanoyl)-N-acetylglucosamine. (3R)-3-Hydroxytetradecanoyl-[acyl-carrier protein] + UDP-N-acetyl-alpha-D-glucosamine <=> Acyl-carrier protein + UDP-3-O-(3-hydroxytetradecanoyl)-N-acetylglucosamine (R04567, EC 2.3.1.129). Catalysed by UDP-N-acetylglucosamine acyltransferase: lpxA (QO259_14425).
2. UDP-3-O-(3-hydroxytetradecanoyl)-N-acetylglucosamine => UDP-3-O-(3-hydroxytetradecanoyl)-D-glucosamine. UDP-3-O-(3-hydroxytetradecanoyl)-N-acetylglucosamine + H2O <=> UDP-3-O-(3-hydroxytetradecanoyl)-D-glucosamine + Acetate (R04587, EC 3.5.1.108). Catalysed by UDP-3-O-[3-hydroxymyristoyl] N-acetylglucosamine deacetylase: lpxC (QO259_06295).
3. UDP-3-O-(3-hydroxytetradecanoyl)-D-glucosamine => UDP-2,3-bis(3-hydroxytetradecanoyl)glucosamine. UDP-3-O-(3-hydroxytetradecanoyl)-D-glucosamine + (3R)-3-Hydroxytetradecanoyl-[acyl-carrier protein] <=> UDP-2,3-bis(3-hydroxytetradecanoyl)glucosamine + Acyl-carrier protein (R04550, EC 2.3.1.191). Catalysed by UDP-3-O-[3-hydroxymyristoyl] glucosamine N-acyltransferase: lpxD (QO259_14435).
4. UDP-2,3-bis(3-hydroxytetradecanoyl)glucosamine => Lipid X. UDP-2,3-bis(3-hydroxytetradecanoyl)glucosamine + H2O <=> UMP + Lipid X (R04549, EC 3.6.1.54). Catalysed by UDP-2,3-diacylglucosamine hydrolase: QO259_09330.
5. UDP-2,3-bis(3-hydroxytetradecanoyl)glucosamine + Lipid X => Lipid A disaccharide. UDP-2,3-bis(3-hydroxytetradecanoyl)glucosamine + Lipid X <=> UDP + Lipid A disaccharide (R04606, EC 2.4.1.182). Catalysed by lipid-A-disaccharide synthase: lpxB (QO259_14420).
6. Lipid A disaccharide => 2,3,2'3'-Tetrakis(3-hydroxytetradecanoyl)-D-glucosaminyl-1,6-beta-D-glucosamine 1,4'-bisphosphate. ATP + Lipid A disaccharide <=> ADP + 2,3,2'3'-Tetrakis(3-hydroxytetradecanoyl)-D-glucosaminyl-1,6-beta-D-glucosamine 1,4'-bisphosphate (R04657, EC 2.7.1.130). Catalysed by tetraacyldisaccharide 4'-kinase: lpxK (QO259_07440).
7. 2,3,2'3'-Tetrakis(3-hydroxytetradecanoyl)-D-glucosaminyl-1,6-beta-D-glucosamine 1,4'-bisphosphate => 3-Deoxy-D-manno-octulosonyl-lipid IV(A). 2,3,2'3'-Tetrakis(3-hydroxytetradecanoyl)-D-glucosaminyl-1,6-beta-D-glucosamine 1,4'-bisphosphate + CMP-3-deoxy-D-manno-octulosonate <=> 3-Deoxy-D-manno-octulosonyl-lipid IV(A) + CMP (R04658, EC 2.4.99.12). Catalysed by 3-deoxy-D-manno-octulosonic-acid transferase: waaA (QO259_19130).
8. 3-Deoxy-D-manno-octulosonyl-lipid IV(A) => KDO2-lipid IVA. 3-Deoxy-D-manno-octulosonyl-lipid IV(A) + CMP-3-deoxy-D-manno-octulosonate <=> KDO2-lipid IVA + CMP (R05074, EC 2.4.99.13). Catalysed by 3-deoxy-D-manno-octulosonic-acid transferase: waaA.
9. KDO2-lipid IVA => Lauroyl-KDO2-lipid IV(A). Dodecanoyl-[acyl-carrier protein] + KDO2-lipid IVA <=> Lauroyl-KDO2-lipid IV(A) + Acyl-carrier protein (R05146, EC 2.3.1.241). Catalysed by Kdo2-lipid IVA lauroyltransferase/acyltransferase: QO259_03575, lpxL (QO259_03690).
10. Lauroyl-KDO2-lipid IV(A) => KDO2-lipid A. Reaction R05075. No gene is listed for this step.

[Further reactions]
- 4'-Dephosphorylated 1-PEtN-KDO-lipid A => H. pylori KDO-lipid A. 4'-Dephosphorylated 1-PEtN-KDO-lipid A + H2O <=> H. pylori KDO-lipid A + (R)-3-(Tetradecanoyloxy)hexadecanoic acid (R12204, EC 3.1.1.-). Catalysed by lipid A 3-O-deacylase: QO259_11475.
- 3-Deoxy-D-manno-octulosonyl-lipid IV(A) => 4-O-Phospho-alpha-Kdo-(2->6)-lipid IVA. 3-Deoxy-D-manno-octulosonyl-lipid IV(A) + ATP <=> 4-O-Phospho-alpha-Kdo-(2->6)-lipid IVA + ADP (R09767, EC 2.7.1.166). Catalysed by 3-deoxy-D-manno-octulosonic acid kinase: QO259_19100.
- KDO2-lipid A => KDO2-lipid A 1-diphosphate. di-trans,poly-cis-Undecaprenyl diphosphate + KDO2-lipid A <=> di-trans,poly-cis-Undecaprenyl phosphate + KDO2-lipid A 1-diphosphate (R11186, EC 2.7.4.29). Catalysed by Kdo2-lipid A phosphotransferase: QO259_12795.
- KDO2-lipid A => 3'-O-Deacylated KDO2-lipid A. KDO2-lipid A + H2O <=> 3'-O-Deacylated KDO2-lipid A + (R)-3-(Tetradecanoyloxy)tetradecanoic acid (R12196, EC 3.1.1.-). Catalysed by lipid A 3-O-deacylase: QO259_11475.
- KDO2-lipid A => (S)-2-Hydroxymyristate-modified lipid A. KDO2-lipid A + 2-Oxoglutarate + Oxygen <=> (S)-2-Hydroxymyristate-modified lipid A + Succinate + CO2 (R12210, EC 1.14.11.-). Catalysed by beta-hydroxylase: lpxO (QO259_04365).
- Octadecanoyl-[acyl-carrier protein] + H. pylori KDO2-lipid IVA <=> Stearoyl-KDO2-lipid IVA + Acyl-carrier protein (R12193, EC 2.3.1.-). Catalysed by Kdo2-lipid IVA lauroyltransferase/acyltransferase: QO259_03575, lpxL.
- 3-Deoxy-D-manno-octulosonyl-lipid IV(A) + CMP-3-deoxy-D-manno-octulosonate <=> Di[3-deoxy-D-manno-octulosonyl]-lipid IV(A) + CMP (R06285, EC 2.4.99.13). Catalysed by 3-deoxy-D-manno-octulosonic-acid transferase: waaA.

[Other genes on the map]
- waaF (QO259_19055): lipopolysaccharide heptosyltransferase II [K02843; EC 2.4.99.24]
